Organism: Lates calcarifer. Proteins placed by automatic annotation (unreviewed entries).

Sub-pathway: dTMP from thymine
Step 1 of 2: thymidine phosphorylase (EC 2.4.2.4); pyrimidine-nucleoside phosphorylase (EC 2.4.2.2). Genes: TYMP (A0A4W6D046)
  thymidine + phosphate = 2-deoxy-alpha-D-ribose 1-phosphate + thymine [RHEA:16037]

Pathway: dTMP biosynthesis via salvage pathway (pyrimidine metabolism) in Lates calcarifer.
